UDP-alpha-D-xylose biosynthesis in Chlorella variabilis

Class: Nucleotide-sugar biosynthesis. Proteins placed by automatic annotation (unreviewed entries).

Sub-pathway: UDP-alpha-D-xylose from UDP-alpha-D-glucuronate
Step 1 of 1: UDP-glucuronate decarboxylase (EC 4.1.1.35). Genes: CHLNCDRAFT_34919 (E1ZAL9)
  UDP-alpha-D-glucuronate + H(+) = UDP-alpha-D-xylose + CO2 [RHEA:23916]
